# gene26214-v1.0-hybrid targets

Organism: Fragaria vesca
Source: PlantRegMap
Method: promoter motif matches that lie in conserved elements or pass the FunTFBS conservation filter

Targets with a functional binding site (FunTFBS) (12):
gene07379-v1.0-hybrid gene22559-v1.0-hybrid gene06776-v1.0-hybrid gene31440-v1.0-hybrid gene10320-v1.0-hybrid gene31645-v1.0-hybrid gene25758-v1.0-hybrid gene18841-v1.0-hybrid gene14942-v1.0-hybrid gene30027-v1.0-hybrid gene27888-v1.0-hybrid gene24938-v1.0-hybrid

Targets with a motif in a conserved element (70):
gene00119-v1.0-hybrid, gene01183-v1.0-hybrid, gene01336-v1.0-hybrid, gene01865-v1.0-hybrid, gene02545-v1.0-hybrid, gene02546-v1.0-hybrid, gene03764-v1.0-hybrid, gene05821-v1.0-hybrid, gene05853-v1.0-hybrid, gene07633-v1.0-hybrid, gene07935-v1.0-hybrid, gene08126-v1.0-hybrid, gene09054-v1.0-hybrid, gene09269-v1.0-hybrid, gene09399-v1.0-hybrid, gene09775-v1.0-hybrid, gene09776-v1.0-hybrid, gene09948-v1.0-hybrid, gene10292-v1.0-hybrid, gene10579-v1.0-hybrid, gene10608-v1.0-hybrid, gene11623-v1.0-hybrid, gene12182-v1.0-hybrid, gene12727-v1.0-hybrid, gene13185-v1.0-hybrid,
gene13319-v1.0-hybrid, gene13575-v1.0-hybrid, gene13576-v1.0-hybrid, gene14379-v1.0-hybrid, gene14569-v1.0-hybrid, gene14662-v1.0-hybrid, gene14692-v1.0-hybrid, gene15385-v1.0-hybrid, gene15686-v1.0-hybrid, gene16185-v1.0-hybrid, gene16485-v1.0-hybrid, gene17386-v1.0-hybrid, gene17709-v1.0-hybrid, gene18856-v1.0-hybrid, gene19705-v1.0-hybrid, gene19749-v1.0-hybrid, gene20227-v1.0-hybrid, gene20730-v1.0-hybrid, gene21587-v1.0-hybrid, gene21588-v1.0-hybrid, gene23487-v1.0-hybrid, gene23680-v1.0-hybrid, gene25413-v1.0-hybrid, gene26038-v1.0-hybrid, gene26193-v1.0-hybrid,
gene26325-v1.0-hybrid, gene26960-v1.0-hybrid, gene26991-v1.0-hybrid, gene27587-v1.0-hybrid, gene27886-v1.0-hybrid, gene28433-v1.0-hybrid, gene28781-v1.0-hybrid, gene28789-v1.0-hybrid, gene29716-v1.0-hybrid, gene29730-v1.0-hybrid, gene29734-v1.0-hybrid, gene29812-v1.0-hybrid, gene29813-v1.0-hybrid, gene30855-v1.0-hybrid, gene30930-v1.0-hybrid, gene30931-v1.0-hybrid, gene30979-v1.0-hybrid, gene31278-v1.0-hybrid, gene31976-v1.0-hybrid, gene34535-v1.0-hybrid
